Organism: Acidilutibacter cellobiosedens. Proteins placed by automatic annotation (unreviewed entries).

Sub-pathway: L-homocysteine from S-adenosyl-L-homocysteine
Step 1 of 1: adenosylhomocysteinase (EC 3.13.2.1). Genes: ahcY (EQM13_12430, A0A410QEP9)
  S-adenosyl-L-homocysteine + H2O = L-homocysteine + adenosine [RHEA:21708]

Pathway: L-homocysteine biosynthesis (amino-acid biosynthesis) in Acidilutibacter cellobiosedens.
